Nicotinate and nicotinamide metabolism - Paenibacillus terrae
KEGG pathway pta00760
Organism: Paenibacillus terrae (Prokaryotes > Bacteria > Bacilli > Paenibacillus)
Derived from the reference map by orthology, which does not show that the pathway is active here.
Class: Metabolism > Metabolism of cofactors and vitamins

## NAD biosynthesis, aspartate => quinolinate => NAD (module M00115, complete in this genome)
1) L-Aspartate => Iminoaspartate. L-Aspartate + Oxygen <=> Iminoaspartate + Hydrogen peroxide (R00481, EC 1.4.3.16). Catalysed by L-aspartate oxidase: HPL003_07780.
2) Iminoaspartate => Quinolinate. Quinolinate + 2 H2O + Orthophosphate <=> Iminoaspartate + Glycerone phosphate (R04292, EC 2.5.1.72). Catalysed by quinolinate synthase: HPL003_22835.
3) Quinolinate => Nicotinate D-ribonucleotide. Nicotinate D-ribonucleotide + Diphosphate + CO2 <=> Quinolinate + 5-Phospho-alpha-D-ribose 1-diphosphate (R03348, EC 2.4.2.19). Catalysed by nicotinate-nucleotide pyrophosphorylase (carboxylating): HPL003_07785.
4) Nicotinate D-ribonucleotide <=> Deamino-NAD+. ATP + Nicotinate D-ribonucleotide <=> Diphosphate + Deamino-NAD+ (R03005, EC 2.7.7.18). Catalysed by nicotinate-nucleotide adenylyltransferase: HPL003_25745.
5) Deamino-NAD+ => NAD+. ATP + Deamino-NAD+ + Ammonia <=> AMP + Diphosphate + NAD+ (R00189, EC 6.3.1.5). Catalysed by NAD+ synthase: HPL003_11385.

## Further reactions
  Nicotinate D-ribonucleotide <=> Nicotinate. Nicotinate D-ribonucleotide + Diphosphate + ADP + Orthophosphate <=> Nicotinate + 5-Phospho-alpha-D-ribose 1-diphosphate + ATP + H2O + H+ (R01724, EC 6.3.4.21). Catalysed by nicotinate phosphoribosyltransferase: HPL003_18595.
  Nicotinate D-ribonucleotide => Nicotinate D-ribonucleoside. Nicotinate D-ribonucleotide + H2O <=> Nicotinate D-ribonucleoside + Orthophosphate (R03346, EC 3.1.3.5). Catalysed by 5'-nucleotidase: HPL003_16025; 5'-nucleotidase / UDP-sugar diphosphatase: HPL003_13655.
  Nicotinate D-ribonucleoside <=> Nicotinate. Nicotinate D-ribonucleoside + Orthophosphate <=> Nicotinate + alpha-D-Ribose 1-phosphate + H+ (R02295, EC 2.4.2.1). Catalysed by purine-nucleoside phosphorylase: HPL003_23755; purine-nucleoside phosphorylase: HPL003_03240.
  Deamino-NAD+ => Nicotinate D-ribonucleotide. Deamino-NAD+ + H2O <=> AMP + Nicotinate D-ribonucleotide (R03004, EC 3.6.1.22). Catalysed by NAD+ diphosphatase: HPL003_10345.
  NAD+ => Nicotinamide D-ribonucleotide. NAD+ + H2O <=> AMP + Nicotinamide D-ribonucleotide (R00103, EC 3.6.1.22). Catalysed by NAD+ diphosphatase: HPL003_10345.
  Nicotinamide D-ribonucleotide <=> NAD+. ATP + Nicotinamide D-ribonucleotide <=> Diphosphate + NAD+ (R00137, EC 2.7.7.18). Catalysed by nicotinate-nucleotide adenylyltransferase: HPL003_25745.
  NAD+ => NADP+. ATP + NAD+ <=> ADP + NADP+ (R00104, EC 2.7.1.23). Catalysed by NAD+ kinase: HPL003_01660.
  NAD+ => Nicotinamide. NAD+ + Histone N6-acetyl-L-lysine + H2O <=> Nicotinamide + Histone-L-lysine + O-Acetyl-ADP-ribose + H+ (R10633, EC 2.3.1.286). Catalysed by NAD-dependent protein deacetylase/lipoamidase: HPL003_27625.
  NAD+ => Nicotinamide. NAD+ + Protein N6-acetyl-L-lysine + H2O <=> Nicotinamide + Protein lysine + O-Acetyl-ADP-ribose + H+ (R10634, EC 2.3.1.286). Catalysed by NAD-dependent protein deacetylase/lipoamidase: HPL003_27625.
  Nicotinamide D-ribonucleotide => Nicotinamide-beta-riboside. Nicotinamide D-ribonucleotide + H2O <=> Nicotinamide-beta-riboside + Orthophosphate (R02323, EC 3.1.3.5). Catalysed by 5'-nucleotidase: HPL003_16025; 5'-nucleotidase / UDP-sugar diphosphatase: HPL003_13655.
  Nicotinamide-beta-riboside <=> Nicotinamide. Nicotinamide-beta-riboside + Orthophosphate <=> Nicotinamide + alpha-D-Ribose 1-phosphate (R02294, EC 2.4.2.1). Catalysed by purine-nucleoside phosphorylase: HPL003_23755; purine-nucleoside phosphorylase: HPL003_03240.

## Modules complete in this genome
  NAD biosynthesis, aspartate => quinolinate => NAD (M00115)
